MapMan bin: Protein homeostasis > ubiquitin-proteasome system > ubiquitin-fold protein deconjugation > RUB deconjugation > COP9 signalosome complex > component CSN1
Species: Physcomitrium patens
Database: MapMan bin assignment (MapMan store resource 542)
Identifier: 19.2.3.3.1.1
Parent bin: Protein homeostasis > ubiquitin-proteasome system > ubiquitin-fold protein deconjugation > RUB deconjugation > COP9 signalosome complex

Genes assigned to this bin (2):
- pp3c11_20980v3.1
- pp3c7_5660v3.1
